# Novobiocin biosynthesis - Pseudoxanthomonas sp. SE1
KEGG pathway psse00401
Organism: Pseudoxanthomonas sp. SE1 (Prokaryotes > Bacteria > other Gammaproteobacteria > Pseudoxanthomonas)
Genes are placed on KEGG's reference pathway by orthology. The organism may not use every step.
Only part of this genome's gene assignments is listed here.
Class: Metabolism > Biosynthesis of other secondary metabolites

## Reactions
  L-Tyrosine <=> 3-(4-Hydroxyphenyl)pyruvate. L-Tyrosine + 2-Oxoglutarate <=> 3-(4-Hydroxyphenyl)pyruvate + L-Glutamate (R00734, EC 2.6.1.1, 2.6.1.57, 2.6.1.9). Catalysed by aspartate aminotransferase: OY559_14620; histidinol-phosphate aminotransferase: hisC (OY559_08185); aromatic-amino-acid transaminase: OY559_11735.
  Prephenate => 3-(4-Hydroxyphenyl)pyruvate. Prephenate + NAD+ <=> 3-(4-Hydroxyphenyl)pyruvate + CO2 + NADH + H+ (R01728, EC 1.3.1.12). Catalysed by prephenate dehydrogenase: OY559_09320.
